Oxalate degradation in Roseovarius lutimaris

Class: Metabolic intermediate degradation. Proteins placed by automatic annotation (unreviewed entries).

Sub-pathway: CO(2) and formate from oxalate
Step 1 of 2: formyl-CoA transferase (EC 2.8.3.16). Genes: frc (SAMN04487859_1176, A0A1I5ESC3)
  formyl-CoA + oxalate = oxalyl-CoA + formate [RHEA:16545]
